Pathway: Aminobenzoate degradation - Pseudomonas sp. StFLB209
KEGG pathway pses00627
Organism: Pseudomonas sp. StFLB209 (Prokaryotes > Bacteria > other Gammaproteobacteria > Pseudomonas)
Derived from the reference map by orthology, which does not show that the pathway is active here.
Class: Metabolism > Xenobiotics biodegradation and metabolism

## Anthranilate degradation, anthranilate => catechol (module M00637, complete in this genome)
(1) Anthranilate => Catechol. Anthranilate + Oxygen + NADH + H+ <=> Catechol + Ammonia + CO2 + NAD+ (R00823, EC 1.14.12.1). Catalysed by anthranilate 1,2-dioxygenase (deaminating, decarboxylating) large subunit: PSCI_5126; anthranilate 1,2-dioxygenase (deaminating, decarboxylating) small subunit: antB (PSCI_5127); anthranilate 1,2-dioxygenase reductase component: antC (PSCI_5128). Alternatively: Anthranilate + Oxygen + NADPH + H+ <=> Catechol + Ammonia + CO2 + NADP+ (R00825, EC 1.14.12.1). Catalysed by anthranilate 1,2-dioxygenase (deaminating, decarboxylating) large subunit: PSCI_5126; anthranilate 1,2-dioxygenase (deaminating, decarboxylating) small subunit: antB; anthranilate 1,2-dioxygenase reductase component: antC.

## Further reactions
  4-Hydroxy-3-methoxy-benzaldehyde => Vanillate. 4-Hydroxy-3-methoxy-benzaldehyde + NAD+ + H2O <=> Vanillate + NADH + H+ (R05699, EC 1.2.1.67). Catalysed by vanillin dehydrogenase: PSCI_1562.
  Vanillate => 3,4-Dihydroxybenzoate. Vanillate + Oxygen + NADH + H+ <=> 3,4-Dihydroxybenzoate + NAD+ + H2O + Formaldehyde (R05274, EC 1.14.13.82). Catalysed by vanillate monooxygenase: PSCI_1617; vanillate monooxygenase ferredoxin subunit: vanB_1 (PSCI_1616), PSCI_0854.
  4-Hydroxybenzaldehyde => 4-Hydroxybenzoate. 4-Hydroxybenzaldehyde + NAD+ + H2O <=> 4-Hydroxybenzoate + NADH + H+ (R01293, EC 1.2.1.28). Catalysed by benzaldehyde dehydrogenase (NAD): xylC (PSCI_4651).
  Benzaldehyde => Benzoate. Benzaldehyde + NAD+ + H2O <=> Benzoate + NADH + H+ (R01419, EC 1.2.1.28). Catalysed by benzaldehyde dehydrogenase (NAD): xylC.
  Phenol => 4-Hydroxybenzoate. 4-Hydroxybenzoate <=> Phenol + CO2 (R01238, EC 4.1.1.61). Catalysed by flavin prenyltransferase: PSCI_2516.
  Crotonoyl-CoA => (S)-3-Hydroxybutanoyl-CoA. (S)-3-Hydroxybutanoyl-CoA <=> Crotonoyl-CoA + H2O (R03026, EC 4.2.1.17). Catalysed by enoyl-CoA hydratase: PSCI_3561, PSCI_4286.
  Benzonitrile => Benzoate. Benzonitrile + 2 H2O <=> Benzoate + Ammonia (R05591, EC 3.5.5.1). Catalysed by nitrilase: PSCI_5234.
  Benzamide => Benzoate. Benzamide + H2O <=> Benzoate + Ammonia (R05590, EC 3.5.1.4). Catalysed by amidase: PSCI_4566, PSCI_4876, PSCI_2152.

## Modules complete in this genome
  Anthranilate degradation, anthranilate => catechol (M00637)
